Organism: Liquorilactobacillus satsumensis DSM 16230 = JCM 12392. Proteins placed by automatic annotation (unreviewed entries).

Sub-pathway: D-ribose 5-phosphate from D-ribulose 5-phosphate (non-oxidative stage)
Step 1 of 1: ribose-5-phosphate isomerase (EC 5.3.1.6). Genes: rpiA (FD50_GL002235, A0A0R1V3P3)
  aldehydo-D-ribose 5-phosphate = D-ribulose 5-phosphate [RHEA:14657]

Sub-pathway: D-ribulose 5-phosphate from D-glucose 6-phosphate (oxidative stage)
Step 1 of 3: glucose-6-phosphate dehydrogenase (NADP(+)) (EC 1.1.1.49); glucose-6-phosphate dehydrogenase [NAD(P)(+)] (EC 1.1.1.363). Genes: zwf (FD50_GL001489, A0A0R1UW93)
  D-glucose 6-phosphate + NADP(+) = 6-phospho-D-glucono-1,5-lactone + NADPH + H(+) [RHEA:15841]
Step 3 of 3: phosphogluconate dehydrogenase (NADP(+)-dependent, decarboxylating) (EC 1.1.1.44). Genes: FD50_GL002507 (A0A0R1V2V2)
  6-phospho-D-gluconate + NADP(+) = D-ribulose 5-phosphate + CO2 + NADPH [RHEA:10116]

Pathway: pentose phosphate pathway (carbohydrate degradation) in Liquorilactobacillus satsumensis DSM 16230 = JCM 12392.
